Pathway: Leukocyte transendothelial migration - Mirounga angustirostris (Northern elephant seal)
KEGG pathway mano04670
Organism: Mirounga angustirostris (Northern elephant seal) (Eukaryotes > Animals > Mammals > Carnivora)
Genes are placed on KEGG's reference pathway by orthology. The organism may not use every step.
Only part of this genome's gene assignments is listed here.
Class: Organismal Systems > Immune system

[Interactions and regulation (reference wiring, genes placed by orthology)]
RAPGEF4/RAPGEF3 activates the complex of RAP1B + RASSF5.
The complex of RAP1B + RASSF5 activates the complex of ITGB1 + ITGA4, the complex of ITGAL + ITGB2 and the complex of ITGAM + ITGB2.
The complex of ITGAL + ITGB2 activates VAV2/VAV3/VAV1.
The complex of ITGAL + ITGB2 acts indirectly on PTK2B.
VAV2/VAV3/VAV1 activates RHOA.
RHOA activates ROCK1/ROCK2.
ROCK1/ROCK2 activates MYL2 group (MYL2, MYL5, MYL7, MYL9, MYL10, MYL11, 123852734 [MYL12]).
PTK2B acts indirectly on VAV2/VAV3/VAV1.
VAV2/VAV3/VAV1 activates RAC2 and RAC1.
JAM3 binds the complex of ITGB2 + ITGAM.
F11R binds the complex of ITGB2 + ITGAL.
MSN/EZR acts indirectly on ACTB/ACTG1.
PIK3CD group (PIK3CD, PIK3CA, PIK3CB, PIK3R2, PIK3R1, PIK3R3) acts indirectly on RAC1.
RAC1 activates the complex of CYBB + 123855175 [CYBA] + NCF2.
MSN/EZR binds ICAM1.
ICAM1 binds the complex of ITGAL + ITGB2.
ICAM1 activates PLCG1/PLCG2.
ICAM1 acts indirectly on RHOA.
RHOA acts indirectly on PTK2, PXN and BCAR1.
ROCK1/ROCK2 activates MYL2 group by phosphorylation.
MYL2 group activates ACTB/ACTG1.
ACTB/ACTG1 binds CTNNA3/CTNNA2/CTNNA1.
CTNNA3/CTNNA2/CTNNA1 binds CTNNB1.
THY1 binds the complex of ITGAM + ITGB2.
THY1 inhibits ARHGAP35/ARHGAP5.
ARHGAP35/ARHGAP5 inhibits RHOA.
CXCL12 binds CXCR4.
CXCR4 binds GNAI2/GNAI1/GNAI3.
CXCR4 acts indirectly on PTK2B.
GNAI2/GNAI1/GNAI3 activates PIK3CD group.
PIK3CD group activates ITK/TXK.
ITK/TXK activates VAV2/VAV3/VAV1.
JAM2 binds the complex of ITGB1 + ITGA4.
CD99/CD99L2 binds CD99/CD99L2.
PRKCB/PRKCG/123853847 [PRKCA] acts indirectly on PTK2, PXN and BCAR1.
RAP1B inhibits RHOA and SIPA1.
RAP1B binds AFDN.
CLDN14 group (CLDN14, CLDN8, CLDN11, CLDN18, CLDN2, CLDN12, CLDN20, CLDN10, CLDN17, CLDN9, CLDN6, CLDN3, CLDN34, CLDN4, CLDN15, CLDN23, CLDN5, CLDN7, CLDN25, CLDN19, CLDN16, CLDN1, OCLN, ESAM, 123841992 [CLDN], 123842570 [CLDN]) binds CLDN14 group.
CDH5 binds CTNND1 and CTNNB1.
CDH5 dissociates from CDH5.

[Genes]
PIK3CD (123860097): phosphatidylinositol-4,5-bisphosphate 3-kinase catalytic subunit alpha/beta/delta [K00922; EC 2.7.1.153]
PIK3CA (123863609): phosphatidylinositol-4,5-bisphosphate 3-kinase catalytic subunit alpha/beta/delta [K00922; EC 2.7.1.153]
PIK3CB (123863778): phosphatidylinositol-4,5-bisphosphate 3-kinase catalytic subunit alpha/beta/delta [K00922; EC 2.7.1.153]
PLCG1 (123851785): phosphatidylinositol phospholipase C, gamma-1 [K01116; EC 3.1.4.11]
MMP2 (123855460): matrix metalloproteinase-2 (gelatinase A) [K01398; EC 3.4.24.24]
CTNNB1 (123863915): catenin beta 1 [K02105]
PIK3R2 (123833933): phosphoinositide-3-kinase regulatory subunit alpha/beta/delta [K02649]
PIK3R1 (123858722): phosphoinositide-3-kinase regulatory subunit alpha/beta/delta [K02649]
PIK3R3 (123859654): phosphoinositide-3-kinase regulatory subunit alpha/beta/delta [K02649]
123853847: classical protein kinase C alpha type [K02677; EC 2.7.11.13]
CXCR4 (123839456): C-X-C chemokine receptor type 4 [K04189]
RAPGEF4 (123839291): Rap guanine nucleotide exchange factor 4 [K04351]
RAC1 (123844877): Ras-related C3 botulinum toxin substrate 1 [K04392]
MAPK13 (123836936): p38 MAP kinase [K04441; EC 2.7.11.24]
MAPK14 (123837680): p38 MAP kinase [K04441; EC 2.7.11.24]
MAPK11 (123843118): p38 MAP kinase [K04441; EC 2.7.11.24]
MAPK12 (123843119): p38 MAP kinase [K04441; EC 2.7.11.24]
RHOA (123833800): Ras homolog gene family, member A [K04513]
ROCK1 (123852718): Rho-associated protein kinase 1 [K04514; EC 2.7.11.39]
GNAI2 (123833777): guanine nucleotide-binding protein G(i) subunit alpha [K04630]
GNAI1 (123835637): guanine nucleotide-binding protein G(i) subunit alpha [K04630]
GNAI3 (123859290): guanine nucleotide-binding protein G(i) subunit alpha [K04630]
CTNND1 (123857125): catenin (cadherin-associated protein), delta 1 [K05690]
CTNNA3 (123847062): catenin alpha [K05691]
CTNNA2 (123851126): catenin alpha [K05691]
CTNNA1 (123856949): catenin alpha [K05691]
ACTB (123844897): actin beta/gamma 1 [K05692]
ACTG1 (123853674): actin beta/gamma 1 [K05692]
ACTN4 (123855630): actinin alpha 1/4 [K05699]
ACTN1 (123861719): actinin alpha 1/4 [K05699]
VCL (123846563): vinculin [K05700]
AFDN (123836827): afadin [K05702]
ITGAL (123844634): integrin alpha L [K05718]
ITGB1 (123844125): integrin beta 1 [K05719]
PTK2 (123858692): focal adhesion kinase 1 [K05725; EC 2.7.10.2]
BCAR1 (123855259): breast cancer anti-estrogen resistance 1 [K05726]
VAV2 (123850129): guanine nucleotide exchange factor VAV [K05730]
VAV3 (123860294): guanine nucleotide exchange factor VAV [K05730]
VAV1 (123863084): guanine nucleotide exchange factor VAV [K05730]
ARHGAP35 (123855798): glucocorticoid receptor DNA-binding factor 1 [K05732]
PXN (123853013): paxillin [K05760]
MSN (123846958): moesin [K05763]
PLCG2 (123855225): phosphatidylinositol phospholipase C, gamma-2 [K05859; EC 3.1.4.11]
PTK2B (123848049): focal adhesion kinase 2 [K05871; EC 2.7.10.2]
CLDN14 (123834435): claudin [K06087]
CLDN8 (123834469): claudin [K06087]
CLDN11 (123834596): claudin [K06087]
CLDN18 (123834666): claudin [K06087]
CLDN2 (123834772): claudin [K06087]
CLDN12 (123835596): claudin [K06087]
CLDN20 (123836764): claudin [K06087]
CLDN10 (123838766): claudin [K06087]
CLDN17 (123841696): claudin [K06087]
123841992: claudin [K06087]
CLDN9 (123842297): claudin [K06087]
CLDN6 (123842308): claudin [K06087]
123842570: claudin [K06087]
CLDN3 (123842877): claudin [K06087]
CLDN34 (123843341): claudin [K06087]
CLDN4 (123844733): claudin [K06087]
CLDN15 (123844778): claudin [K06087]
CLDN23 (123847391): claudin [K06087]
CLDN5 (123852802): claudin [K06087]
CLDN7 (123854632): claudin [K06087]
CLDN25 (123856780): claudin [K06087]
CLDN19 (123858386): claudin [K06087]
CLDN16 (123862869): claudin [K06087]
CLDN1 (123863517): claudin [K06087]
OCLN (123858827): occludin [K06088]
F11R (123845861): junctional adhesion molecule 1 [K06089]
VASP (123855768): vasodilator-stimulated phosphoprotein [K06274]
ITGAM (123844674): integrin alpha M [K06461]
ITGB2 (123863136): integrin beta 2 [K06464]
ITGA4 (123839055): integrin alpha 4 [K06483]
ICAM1 (123863060): intercellular adhesion molecule 1 [K06490]
THY1 (123857730): Thy-1 cell surface antigen [K06514]
CD99 (123844029): CD99 antigen [K06520]
CD99L2 (123850334): CD99 antigen [K06520]
CDH5 (123855397): cadherin 5, type 2, VE-cadherin [K06533]
JAM2 (123863269): junctional adhesion molecule 2 [K06735]
JAM3 (123857647): junctional adhesion molecule 3 [K06785]
ESAM (123857700): endothelial cell adhesion molecule [K06787]
PTPN11 (123853059): tyrosine-protein phosphatase non-receptor type 11 [K07293; EC 3.1.3.48]
123860196: tyrosine-protein phosphatase non-receptor type 11 [K07293; EC 3.1.3.48]
ITK (123862674): IL2-inducible T-cell kinase [K07363; EC 2.7.10.2]
RAP1B (123843528): Ras-related protein Rap-1B [K07836]
RAC2 (123843284): Ras-related C3 botulinum toxin substrate 2 [K07860]
EZR (123836784): ezrin [K08007]
123855175: cytochrome b-245, alpha polypeptide [K08009]
NCF2 (123846161): neutrophil cytosolic factor 2 [K08010]
SIPA1 (123856952): signal-induced proliferation-associated gene 1 [K08013]
RAPGEF3 (123843808): Rap guanine nucleotide exchange factor 3 [K08014]
RASSF5 (123845962): Ras association domain-containing protein 5 [K08015]
TXK (123848593): tyrosine-protein kinase TXK [K08016; EC 2.7.10.2]
CXCL12 (123846640): C-X-C motif chemokine 12 [K10031]
MYL2 (123853082): myosin regulatory light chain 2 [K10351]
MYL5 (123848797): myosin regulatory light chain 5 [K12753]
MYL7 (123835867): myosin regulatory light chain 7 [K12754]
MYL9 (123851744): myosin regulatory light chain 9 [K12755]
MYL10 (123841281): myosin regulatory light chain 10 [K12756]
123852734: myosin regulatory light polypeptide 9 isoform X2 [K12757]
MYL11 (123844628): fast skeletal myosin light chain 2 [K12758]
ARHGAP5 (123861506): Rho GTPase-activating protein 5 [K13709]
ROCK2 (123850829): Rho-associated protein kinase 2 [K17388; EC 2.7.11.39]
PRKCB (123844559): classical protein kinase C beta type [K19662; EC 2.7.11.13]
PRKCG (123855104): classical protein kinase C gamma type [K19663; EC 2.7.11.13]
CYBB (123845481): NADPH oxidase 2 [K21421; EC 1.-.-.-]
